A KEGG organism pathway
Organism: Pomacea canaliculata (golden apple snail) (Eukaryotes > Animals > other Protostomes > Mollusks)
Derived from the reference map by orthology, which does not show that the pathway is active here.

## Reaction sequence 1
1. Acyl-CoA + Acetyl-CoA => 3-Oxoacyl-CoA. Acyl-CoA + Acetyl-CoA <=> CoA + 3-Oxoacyl-CoA (R00391, EC 2.3.1.16). Catalysed by acetyl-CoA acyltransferase 2: 112560427; acetyl-CoA acyltransferase: 112574361.
2. 3-Oxoacyl-CoA <=> (3S)-3-Hydroxyacyl-CoA. (3S)-3-Hydroxyacyl-CoA + NAD+ <=> 3-Oxoacyl-CoA + NADH + H+ (R01778, EC 1.1.1.211, 1.1.1.35). Catalysed by 3-hydroxyacyl-CoA dehydrogenase: 112569773; enoyl-CoA hydratase / long-chain 3-hydroxyacyl-CoA dehydrogenase: 112574360.
3. (3S)-3-Hydroxyacyl-CoA <=> trans-2,3-Dehydroacyl-CoA. (3S)-3-Hydroxyacyl-CoA <=> trans-2,3-Dehydroacyl-CoA + H2O (R02685, EC 4.2.1.17). Catalysed by enoyl-CoA hydratase: 112570641; enoyl-CoA hydratase / long-chain 3-hydroxyacyl-CoA dehydrogenase: 112574360.
4. trans-2,3-Dehydroacyl-CoA => Acyl-CoA. Acyl-CoA + NADP+ <=> trans-2,3-Dehydroacyl-CoA + NADPH + H+ (R07162, EC 1.3.1.38). Catalysed by mitochondrial enoyl-[acyl-carrier protein] reductase / trans-2-enoyl-CoA reductase: 112565856.
5. From the substrate of step 1: Butanoyl-CoA + Acetyl-CoA => 3-Oxohexanoyl-CoA. Acetyl-CoA + Butanoyl-CoA <=> CoA + 3-Oxohexanoyl-CoA (R01177, EC 2.3.1.16). Catalysed by acetyl-CoA acyltransferase 2: 112560427; acetyl-CoA acyltransferase: 112574361.
6. 3-Oxohexanoyl-CoA <=> (S)-Hydroxyhexanoyl-CoA. (S)-Hydroxyhexanoyl-CoA + NAD+ <=> 3-Oxohexanoyl-CoA + NADH + H+ (R04748, EC 1.1.1.211, 1.1.1.35). Catalysed by 3-hydroxyacyl-CoA dehydrogenase: 112569773; enoyl-CoA hydratase / long-chain 3-hydroxyacyl-CoA dehydrogenase: 112574360.
7. (S)-Hydroxyhexanoyl-CoA <=> trans-Hex-2-enoyl-CoA. (S)-Hydroxyhexanoyl-CoA <=> trans-Hex-2-enoyl-CoA + H2O (R04749, EC 4.2.1.17). Catalysed by enoyl-CoA hydratase: 112570641; enoyl-CoA hydratase / long-chain 3-hydroxyacyl-CoA dehydrogenase: 112574360.
8. trans-Hex-2-enoyl-CoA => Hexanoyl-CoA. trans-Hex-2-enoyl-CoA + NADPH + H+ <=> Hexanoyl-CoA + NADP+ (R06985, EC 1.3.1.38). Catalysed by mitochondrial enoyl-[acyl-carrier protein] reductase / trans-2-enoyl-CoA reductase: 112565856.
9. Hexanoyl-CoA + Acetyl-CoA => 3-Oxooctanoyl-CoA. Hexanoyl-CoA + Acetyl-CoA <=> CoA + 3-Oxooctanoyl-CoA (R04747, EC 2.3.1.16). Catalysed by acetyl-CoA acyltransferase 2: 112560427; acetyl-CoA acyltransferase: 112574361.
10. 3-Oxooctanoyl-CoA <=> (S)-3-Hydroxyoctanoyl-CoA. (S)-3-Hydroxyoctanoyl-CoA + NAD+ <=> 3-Oxooctanoyl-CoA + NADH + H+ (R04745, EC 1.1.1.211, 1.1.1.35). Catalysed by 3-hydroxyacyl-CoA dehydrogenase: 112569773; enoyl-CoA hydratase / long-chain 3-hydroxyacyl-CoA dehydrogenase: 112574360.
11. (S)-3-Hydroxyoctanoyl-CoA <=> trans-Oct-2-enoyl-CoA. (S)-3-Hydroxyoctanoyl-CoA <=> trans-Oct-2-enoyl-CoA + H2O (R04746, EC 4.2.1.17). Catalysed by enoyl-CoA hydratase: 112570641; enoyl-CoA hydratase / long-chain 3-hydroxyacyl-CoA dehydrogenase: 112574360.
12. trans-Oct-2-enoyl-CoA => Octanoyl-CoA. Octanoyl-CoA + NADP+ <=> trans-Oct-2-enoyl-CoA + NADPH + H+ (R03776, EC 1.3.1.38). Catalysed by mitochondrial enoyl-[acyl-carrier protein] reductase / trans-2-enoyl-CoA reductase: 112565856.
13. Octanoyl-CoA + Acetyl-CoA => 3-Oxodecanoyl-CoA. Octanoyl-CoA + Acetyl-CoA <=> CoA + 3-Oxodecanoyl-CoA (R03778, EC 2.3.1.16). Catalysed by acetyl-CoA acyltransferase 2: 112560427; acetyl-CoA acyltransferase: 112574361.
14. 3-Oxodecanoyl-CoA <=> (S)-Hydroxydecanoyl-CoA. (S)-Hydroxydecanoyl-CoA + NAD+ <=> 3-Oxodecanoyl-CoA + NADH + H+ (R04743, EC 1.1.1.211, 1.1.1.35). Catalysed by 3-hydroxyacyl-CoA dehydrogenase: 112569773; enoyl-CoA hydratase / long-chain 3-hydroxyacyl-CoA dehydrogenase: 112574360.
15. (S)-Hydroxydecanoyl-CoA <=> trans-Dec-2-enoyl-CoA. (S)-Hydroxydecanoyl-CoA <=> trans-Dec-2-enoyl-CoA + H2O (R04744, EC 4.2.1.17). Catalysed by enoyl-CoA hydratase: 112570641; enoyl-CoA hydratase / long-chain 3-hydroxyacyl-CoA dehydrogenase: 112574360.
16. trans-Dec-2-enoyl-CoA => Decanoyl-CoA. Decanoyl-CoA + NADP+ <=> trans-Dec-2-enoyl-CoA + NADPH + H+ (R04753, EC 1.3.1.38). Catalysed by mitochondrial enoyl-[acyl-carrier protein] reductase / trans-2-enoyl-CoA reductase: 112565856.
17. Decanoyl-CoA + Acetyl-CoA => 3-Oxododecanoyl-CoA. Decanoyl-CoA + Acetyl-CoA <=> CoA + 3-Oxododecanoyl-CoA (R04742, EC 2.3.1.16). Catalysed by acetyl-CoA acyltransferase 2: 112560427; acetyl-CoA acyltransferase: 112574361.
18. 3-Oxododecanoyl-CoA <=> (S)-3-Hydroxydodecanoyl-CoA. (S)-3-Hydroxydodecanoyl-CoA + NAD+ <=> 3-Oxododecanoyl-CoA + NADH + H+ (R04741, EC 1.1.1.211, 1.1.1.35). Catalysed by 3-hydroxyacyl-CoA dehydrogenase: 112569773; enoyl-CoA hydratase / long-chain 3-hydroxyacyl-CoA dehydrogenase: 112574360.
19. (S)-3-Hydroxydodecanoyl-CoA <=> 2-trans-Dodecenoyl-CoA. (S)-3-Hydroxydodecanoyl-CoA <=> 2-trans-Dodecenoyl-CoA + H2O (R04170, EC 4.2.1.17). Catalysed by enoyl-CoA hydratase: 112570641; enoyl-CoA hydratase / long-chain 3-hydroxyacyl-CoA dehydrogenase: 112574360.
20. 2-trans-Dodecenoyl-CoA => Lauroyl-CoA. Lauroyl-CoA + NADP+ <=> 2-trans-Dodecenoyl-CoA + NADPH + H+ (R03856, EC 1.3.1.38). Catalysed by mitochondrial enoyl-[acyl-carrier protein] reductase / trans-2-enoyl-CoA reductase: 112565856.
21. Lauroyl-CoA + Acetyl-CoA => 3-Oxotetradecanoyl-CoA. Lauroyl-CoA + Acetyl-CoA <=> CoA + 3-Oxotetradecanoyl-CoA (R03858, EC 2.3.1.16). Catalysed by acetyl-CoA acyltransferase 2: 112560427; acetyl-CoA acyltransferase: 112574361.
22. 3-Oxotetradecanoyl-CoA <=> (S)-3-Hydroxytetradecanoyl-CoA. (S)-3-Hydroxytetradecanoyl-CoA + NAD+ <=> 3-Oxotetradecanoyl-CoA + NADH (R04739, EC 1.1.1.211, 1.1.1.35). Catalysed by 3-hydroxyacyl-CoA dehydrogenase: 112569773; enoyl-CoA hydratase / long-chain 3-hydroxyacyl-CoA dehydrogenase: 112574360.
23. (S)-3-Hydroxytetradecanoyl-CoA <=> trans-Tetradec-2-enoyl-CoA. (S)-3-Hydroxytetradecanoyl-CoA <=> trans-Tetradec-2-enoyl-CoA + H2O (R04740, EC 4.2.1.17). Catalysed by enoyl-CoA hydratase: 112570641; enoyl-CoA hydratase / long-chain 3-hydroxyacyl-CoA dehydrogenase: 112574360.
24. trans-Tetradec-2-enoyl-CoA => Tetradecanoyl-CoA. Tetradecanoyl-CoA + NADP+ <=> trans-Tetradec-2-enoyl-CoA + NADPH + H+ (R03989, EC 1.3.1.38). Catalysed by mitochondrial enoyl-[acyl-carrier protein] reductase / trans-2-enoyl-CoA reductase: 112565856.
25. Tetradecanoyl-CoA + Acetyl-CoA => 3-Oxopalmitoyl-CoA. Tetradecanoyl-CoA + Acetyl-CoA <=> CoA + 3-Oxopalmitoyl-CoA (R03991, EC 2.3.1.16). Catalysed by acetyl-CoA acyltransferase 2: 112560427; acetyl-CoA acyltransferase: 112574361.
26. 3-Oxopalmitoyl-CoA <=> (S)-3-Hydroxyhexadecanoyl-CoA. (S)-3-Hydroxyhexadecanoyl-CoA + NAD+ <=> 3-Oxopalmitoyl-CoA + NADH + H+ (R04737, EC 1.1.1.211, 1.1.1.35). Catalysed by 3-hydroxyacyl-CoA dehydrogenase: 112569773; enoyl-CoA hydratase / long-chain 3-hydroxyacyl-CoA dehydrogenase: 112574360.
27. (S)-3-Hydroxyhexadecanoyl-CoA <=> trans-Hexadec-2-enoyl-CoA. (S)-3-Hydroxyhexadecanoyl-CoA <=> trans-Hexadec-2-enoyl-CoA + H2O (R04738, EC 4.2.1.17). Catalysed by enoyl-CoA hydratase: 112570641; enoyl-CoA hydratase / long-chain 3-hydroxyacyl-CoA dehydrogenase: 112574360.
28. trans-Hexadec-2-enoyl-CoA => Palmitoyl-CoA. Palmitoyl-CoA + NADP+ <=> trans-Hexadec-2-enoyl-CoA + NADPH + H+ (R01278, EC 1.3.1.38). Catalysed by mitochondrial enoyl-[acyl-carrier protein] reductase / trans-2-enoyl-CoA reductase: 112565856.

## Further reactions
* Palmitoyl-CoA => Hexadecanoic acid. Palmitoyl-CoA + H2O <=> CoA + Hexadecanoic acid (R01274, EC 3.1.2.22). Catalysed by palmitoyl-protein thioesterase: 112574595, 112576015.
* Malonyl-CoA + Very-long-chain acyl-CoA => Very-long-chain 3-oxoacyl-CoA. Very-long-chain acyl-CoA + Malonyl-CoA <=> Very-long-chain 3-oxoacyl-CoA + CO2 + CoA (R10825, EC 2.3.1.199). Catalysed by elongation of very long chain fatty acids protein 6: 112559198; elongation of very long chain fatty acids protein 2: 112573888; elongation of very long chain fatty acids protein 4: 112573626, 112573450, 112573605, 112558670, 112558671, 112573795; elongation of very long chain fatty acids protein 7: 112573733.
* Very-long-chain 3-oxoacyl-CoA => Very-long-chain (3R)-3-hydroxyacyl-CoA. Very-long-chain (3R)-3-hydroxyacyl-CoA + NADP+ <=> Very-long-chain 3-oxoacyl-CoA + NADPH + H+ (R10826, EC 1.1.1.330). Catalysed by 17beta-estradiol 17-dehydrogenase / very-long-chain 3-oxoacyl-CoA reductase: 112558929.
* Very-long-chain (3R)-3-hydroxyacyl-CoA => Very-long-chain trans-2,3-dehydroacyl-CoA. Very-long-chain (3R)-3-hydroxyacyl-CoA <=> Very-long-chain trans-2,3-dehydroacyl-CoA + H2O (R10827, EC 4.2.1.134). Catalysed by very-long-chain (3R)-3-hydroxyacyl-CoA dehydratase: 112562355, 112554354.
* Very-long-chain trans-2,3-dehydroacyl-CoA => Long-chain acyl-CoA. Very-long-chain acyl-CoA + NADP+ <=> Very-long-chain trans-2,3-dehydroacyl-CoA + NADPH + H+ (R10828, EC 1.3.1.93). Catalysed by very-long-chain enoyl-CoA reductase: 112573754.

The pathway described above: Fatty acid elongation - Pomacea canaliculata (golden apple snail)
KEGG pathway pcan00062
Class: Metabolism > Lipid metabolism

## Modules complete in this genome
* Fatty acid elongation in endoplasmic reticulum (M00415)
* Fatty acid elongation in mitochondria (M00085)
